Protein biosynthesis > ribosome biogenesis > small ribosomal subunit (SSU) > SSU proteome > component RPS3a
Brassica oleracea, MapMan bin assignment (PLAZA 5.0)

Identifier: 17.1.3.1.4
Parent bin: Protein biosynthesis > ribosome biogenesis > small ribosomal subunit (SSU) > SSU proteome

Genes assigned to this bin (6):
BolC1t00402H, BolC1t05725H, BolC3t16407H, BolC3t20848H, BolC5t34900H, BolC7t46499H
